Carbohydrate metabolism > nucleotide sugar biosynthesis > nucleotide rhamnose biosynthesis > UDP-L-rhamnose synthase (RHM)
Setaria italica, MapMan bin assignment (PLAZA 5.0)

Identifier: 3.13.6.1
Parent bin: Carbohydrate metabolism > nucleotide sugar biosynthesis > nucleotide rhamnose biosynthesis

Genes assigned to this bin (5):
Seita.1G026300 Seita.1G026500 Seita.3G084800 Seita.9G451000 Seita.9G451100
